L-homocysteine biosynthesis in Renibacterium salmoninarum ATCC 33209

Class: Amino-acid biosynthesis. Proteins placed by automatic annotation (unreviewed entries).

Sub-pathway: L-homocysteine from S-adenosyl-L-homocysteine
Step 1 of 1: adenosylhomocysteinase (EC 3.13.2.1). Genes: ahcY (RSal33209_3011, A9WU61)
  S-adenosyl-L-homocysteine + H2O = L-homocysteine + adenosine [RHEA:21708]
